Disease: autosomal dominant adult-onset proximal spinal muscular atrophy
Species: Mus musculus
Database: Rat Genome Database disease ontology annotations
Description: A spinal muscular atrophy characterized by adult-onset of slowly progressive, proximal muscular weakness with fasciculations and absent/hypoactive deep tendon reflexes, without bulbar or pyramidal involvement that has material basis in heterozygous mutation in VAPB on 20q13.
Identifier: DOID:0111194
Synonyms: autosomal dominant adult-onset proximal SMA; autosomal dominant late-onset spinal muscular atrophy, Finkel type; Finkel disease; Finkel Late-Adult Type SMA; SMAFK; SPINAL MUSCULAR ATROPHY, LATE-ONSET, FINKEL TYPE
Parent terms: is a spinal muscular atrophy
Evidence codes: ISO sequence orthology

Genes annotated directly (1):
- Vapb (vesicle-associated membrane protein, associated protein B and C): ISO from CTD; ISO from OMIM; ISO from ClinVar PMID:16199547
